S-adenosyl-L-methionine biosynthesis in Indolivaga capnocytophagoides

Class: Amino-acid biosynthesis. Proteins placed by automatic annotation (unreviewed entries).

Sub-pathway: S-adenosyl-L-methionine from L-methionine
Step 1 of 1: methionine adenosyltransferase (EC 2.5.1.6). Genes: metK (E2605_03425, A0A4Y8L911)
  L-methionine + ATP + H2O = S-adenosyl-L-methionine + phosphate + diphosphate [RHEA:21080]
